Organism: Virgibacillus indicus. Proteins placed by automatic annotation (unreviewed entries).

Sub-pathway: (S)-tetrahydrodipicolinate from L-aspartate
Step 1 of 4: aspartate kinase (EC 2.7.2.4). Genes: CIL03_02455 (A0A265NDX2), CIL03_03745 (A0A265NFL5)
  L-aspartate + ATP = 4-phospho-L-aspartate + ADP [RHEA:23776]
Step 2 of 4: aspartate-semialdehyde dehydrogenase (EC 1.2.1.11). Genes: asd (CIL03_03750, A0A265NDZ6)
  L-aspartate 4-semialdehyde + phosphate + NADP(+) = 4-phospho-L-aspartate + NADPH + H(+) [RHEA:24284]
Step 3 of 4: 4-hydroxy-tetrahydrodipicolinate synthase (EC 4.3.3.7). Genes: dapA (CIL03_03740, A0A265NE04), dapA (CIL03_05385, A0A265NH50)
  L-aspartate 4-semialdehyde + pyruvate = (2S,4S)-4-hydroxy-2,3,4,5-tetrahydrodipicolinate + H2O + H(+) [RHEA:34171]
Step 4 of 4: 4-hydroxy-tetrahydrodipicolinate reductase (EC 1.17.1.8). Genes: dapB (CIL03_03025, A0A265NF84)
  (S)-2,3,4,5-tetrahydrodipicolinate + NADP(+) + H2O = (2S,4S)-4-hydroxy-2,3,4,5-tetrahydrodipicolinate + NADPH + H(+) [RHEA:35331]
  (S)-2,3,4,5-tetrahydrodipicolinate + NAD(+) + H2O = (2S,4S)-4-hydroxy-2,3,4,5-tetrahydrodipicolinate + NADH + H(+) [RHEA:35323]

Sub-pathway: DL-2,6-diaminopimelate from (S)-tetrahydrodipicolinate
Step 1 of 1: diaminopimelate dehydrogenase (EC 1.4.1.16). Genes: CIL03_08125 (A0A265NAW8)
  meso-2,6-diaminopimelate + NADP(+) + H2O = (S)-2-amino-6-oxoheptanedioate + NH4(+) + NADPH + H(+) [RHEA:13561]

Sub-pathway: LL-2,6-diaminopimelate from (S)-tetrahydrodipicolinate (succinylase route)
Step 3 of 3: succinyl-diaminopimelate desuccinylase (EC 3.5.1.18). Genes: CIL03_14010 (A0A265N7L2)
  N-succinyl-(2S,6S)-2,6-diaminopimelate + H2O = (2S,6S)-2,6-diaminopimelate + succinate [RHEA:22608]

Sub-pathway: DL-2,6-diaminopimelate from LL-2,6-diaminopimelate
Step 1 of 1: diaminopimelate epimerase (EC 5.1.1.7). Genes: dapF (CIL03_09845, A0A265NAU9)
  (2S,6S)-2,6-diaminopimelate = meso-2,6-diaminopimelate [RHEA:15393]

Sub-pathway: L-lysine from DL-2,6-diaminopimelate
Step 1 of 1: diaminopimelate decarboxylase (EC 4.1.1.20). Genes: lysA (CIL03_02665, A0A265NDE1)
  meso-2,6-diaminopimelate + H(+) = L-lysine + CO2 [RHEA:15101]

Pathway: L-lysine biosynthesis via DAP pathway (amino-acid biosynthesis) in Virgibacillus indicus.
